A KEGG organism pathway
Organism: Eucyclogobius newberryi (tidewater goby) (Eukaryotes > Animals > Fishes > other Teleostei)
Genes are placed on KEGG's reference pathway by orthology. The organism may not use every step.

[Reactions]
  5'-Deoxy-5-fluorocytidine => Doxifluridine (JP19/INN). 5'-Deoxy-5-fluorocytidine + H2O <=> 5'-Deoxy-5-fluorouridine + Ammonia (R08221, EC 3.5.4.5). Catalysed by cytidine deaminase: cdab (140365244), 140371885.
  Doxifluridine (JP19/INN) => Fluorouracil (JP19/USP/INN). 5'-Deoxy-5-fluorouridine + Orthophosphate <=> 5-FU + 5-Deoxyribose-1-phosphate (R08222, EC 2.4.2.4). Catalysed by thymidine phosphorylase: tymp (140367411).
  Fluorouracil (JP19/USP/INN) => 5,6-Dihydro-5-fluorouracil. 5-FU + NADPH + H+ <=> 5,6-Dihydro-5-fluorouracil + NADP+ (R08226, EC 1.3.1.2). Catalysed by dihydropyrimidine dehydrogenase (NADP+): dpydb (140356141).
  5,6-Dihydro-5-fluorouracil => alpha-Fluoro-beta-ureidopropionic acid. 5,6-Dihydro-5-fluorouracil + H2O <=> alpha-Fluoro-beta-ureidopropionic acid (R08227, EC 3.5.2.2). Catalysed by dihydropyrimidinase: dpys (140373827).
  alpha-Fluoro-beta-ureidopropionic acid => alpha-Fluoro-beta-alanine. alpha-Fluoro-beta-ureidopropionic acid + H2O <=> alpha-Fluoro-beta-alanine + CO2 + Ammonia (R08228, EC 3.5.1.6). Catalysed by beta-ureidopropionase: upb1 (140346640).
  Fluorouracil (JP19/USP/INN) <=> 5-Fluorouridine. 5-FU + alpha-D-Ribose 1-phosphate <=> 5-Fluorouridine + Orthophosphate (R08229, EC 2.4.2.3). Catalysed by uridine phosphorylase: upp2 (140359432), upp1 (140373445).
  5-Fluorouridine => 5-Fluorouridine monophosphate. 5-Fluorouridine + ATP <=> 5-Fluorouridine monophosphate + ADP (R08232, EC 2.7.1.48). Catalysed by uridine kinase: 140346139, uck2a (140353814), uck2b (140356291), uckl1a (140362796), uckl1b (140363285), uck1 (140367869), 140372693.
  5-Fluorouridine monophosphate => 5-Fluorouridine diphosphate. ATP + 5-Fluorouridine monophosphate <=> ADP + 5-Fluorouridine diphosphate (R11891, EC 2.7.4.14). Catalysed by UMP-CMP kinase: cmpk1 (140356359).
  5-Fluorodeoxyuridine diphosphate => 5-Fluorodeoxyuridine triphosphate. ATP + 5-Fluorodeoxyuridine diphosphate <=> ADP + 5-Fluorodeoxyuridine triphosphate (R11895, EC 2.7.4.6). Catalysed by nucleoside-diphosphate kinase: 140346076.
  5-Fluorodeoxyuridine triphosphate => 5-Fluorodeoxyuridine monophosphate. 5-Fluorodeoxyuridine triphosphate + H2O <=> 5-Fluorodeoxyuridine monophosphate + Diphosphate (R11896, EC 3.6.1.23). Catalysed by dUTP diphosphatase: dut (140381042).
  5-Fluorodeoxyuridine monophosphate => 5-Fluorodeoxyuridine diphosphate. ATP + 5-Fluorodeoxyuridine monophosphate <=> ADP + 5-Fluorodeoxyuridine diphosphate (R11892, EC 2.7.4.14). Catalysed by UMP-CMP kinase: cmpk1.
  5-Fluorouridine diphosphate => 5-Fluorouridine triphosphate. ATP + 5-Fluorouridine diphosphate <=> ADP + 5-Fluorouridine triphosphate (R11894, EC 2.7.4.6). Catalysed by nucleoside-diphosphate kinase: 140346076.
  Fluorouracil (JP19/USP/INN) <=> Floxuridine (USP/INN). 5-FU + 2-Deoxy-D-ribose 1-phosphate <=> 5-Fluorodeoxyuridine + Orthophosphate (R08230, EC 2.4.2.4). Catalysed by thymidine phosphorylase: tymp.
  Floxuridine (USP/INN) => 5-Fluorodeoxyuridine monophosphate. 5-Fluorodeoxyuridine + ATP <=> 5-Fluorodeoxyuridine monophosphate + ADP (R08233, EC 2.7.1.21). Catalysed by thymidine kinase: tk2 (140350801), tk1 (140377421).
  Fluorouracil (JP19/USP/INN) => 5-Fluorouridine monophosphate. 5-FU + 5-Phospho-alpha-D-ribose 1-diphosphate <=> 5-Fluorouridine monophosphate + Diphosphate (R08231, EC 2.4.2.10). Catalysed by uridine monophosphate synthetase: umps (140359931).
  Mercaptopurine (INN) => 6-Thiourate. 6-Mercaptopurine + 2 H2O + 2 Oxygen <=> 6-Thiourate + 2 Hydrogen peroxide (R08235, EC 1.17.3.2). Catalysed by xanthine dehydrogenase/oxidase: xdh (140367190).
  Mercaptopurine (INN) => 6-Methylmercaptopurine. 6-Mercaptopurine + S-Adenosyl-L-methionine <=> 6-Methylmercaptopurine + S-Adenosyl-L-homocysteine (R08236, EC 2.1.1.67). Catalysed by thiopurine S-methyltransferase: 140362132.
  6-Methylmercaptopurine => 6-Methylthiopurine 5'-monophosphate ribonucleotide. 6-Methylmercaptopurine + 5-Phospho-alpha-D-ribose 1-diphosphate <=> 6-Methylthiopurine 5'-monophosphate ribonucleotide + Diphosphate (R08238, EC 2.4.2.8). Catalysed by hypoxanthine phosphoribosyltransferase: hprt1l (140349417), hprt1 (140354711).
  Mercaptopurine (INN) => 6-Thioinosine-5'-monophosphate. 6-Mercaptopurine + 5-Phospho-alpha-D-ribose 1-diphosphate <=> 6-Thioinosine-5'-monophosphate + Diphosphate (R08237, EC 2.4.2.8). Catalysed by hypoxanthine phosphoribosyltransferase: hprt1l, hprt1.
  6-Thioinosine-5'-monophosphate => 6-Methylthiopurine 5'-monophosphate ribonucleotide. 6-Thioinosine-5'-monophosphate + S-Adenosyl-L-methionine <=> 6-Methylthiopurine 5'-monophosphate ribonucleotide + S-Adenosyl-L-homocysteine (R08239, EC 2.1.1.67). Catalysed by thiopurine S-methyltransferase: 140362132.
  6-Thioinosine-5'-monophosphate => 6-Thioxanthine 5'-monophosphate. 6-Thioinosine-5'-monophosphate + NAD+ + H2O <=> 6-Thioxanthine 5'-monophosphate + NADH + H+ (R08240, EC 1.1.1.205). Catalysed by IMP dehydrogenase: impdh1a (140348828), impdh2 (140363046), impdh1b (140368169).
  6-Thioxanthine 5'-monophosphate => 6-Thioguanosine monophosphate. 6-Thioxanthine 5'-monophosphate + ATP + L-Glutamine + H2O <=> 6-Thioguanosine monophosphate + AMP + Diphosphate + L-Glutamate (R08244, EC 6.3.5.2). Catalysed by GMP synthase (glutamine-hydrolysing): gmps (140374273).
  6-Thioguanosine monophosphate => 6-Methylthioguanosine monophosphate. 6-Thioguanosine monophosphate + S-Adenosyl-L-methionine <=> 6-Methylthioguanosine monophosphate + S-Adenosyl-L-homocysteine (R08246, EC 2.1.1.67). Catalysed by thiopurine S-methyltransferase: 140362132.
  6-Mercaptopurine ribonucleoside triphosphate => 6-Thioinosine-5'-monophosphate. 6-Mercaptopurine ribonucleoside triphosphate + H2O <=> 6-Thioinosine-5'-monophosphate + Diphosphate (R08243, EC 3.6.1.66). Catalysed by XTP/dITP diphosphohydrolase: itpa (140354305).
  Tioguanine (INN) => 6-Thioguanosine monophosphate. Thioguanine + 5-Phospho-alpha-D-ribose 1-diphosphate <=> 6-Thioguanosine monophosphate + Diphosphate (R08245, EC 2.4.2.8). Catalysed by hypoxanthine phosphoribosyltransferase: hprt1l, hprt1.
  Hepatotoxins => R-S-Glutathione. Hepatotoxins + Glutathione <=> R-S-Glutathione (R11905, EC 2.5.1.18). Catalysed by glutathione S-transferase: 140350752, 140350753, 140350853, gstt2 (140352310), mgst3a (140355706), gstr (140361804), gstm.1 (140363507), 140367038, 140367040, mgst3b (140370429), 140377373, gstt1b (140377586), 140381192.
  SN-38 => SN38 glucuronide. SN-38 + UDP-glucuronate <=> SN38 glucuronide + UDP (R08259, EC 2.4.1.17). Catalysed by glucuronosyltransferase: 140347005, 140347162, 140355820, 140359914, 140359915, 140360614, 140368939, 140371639.
  SN38 glucuronide => SN-38. SN38 glucuronide + H2O <=> SN-38 + D-Glucuronate (R08260, EC 3.2.1.31). Catalysed by beta-glucuronidase: gusb (140361073).

Name of this pathway: Drug metabolism - other enzymes - Eucyclogobius newberryi (tidewater goby)
KEGG pathway eny00983
Class: Metabolism > Xenobiotics biodegradation and metabolism
